One subsystem of MMR (Mouse-GEM), a genome-scale metabolic model of Mus musculus: 38 reactions and 11 genes.

- FAD + heneicosanoyl-CoA -> (2E)-heneicosenoyl-CoA + FADH2 in the mitochondria. Medium-Chain Acyl Coenzyme A Dehydrogenase (EC 1.3.8.7, 1.3.8.8, 1.3.8.9), encoded by Acad9 or Acadl or Acadm or Acadvl.
- (2E)-heneicosenoyl-CoA + H2O -> 3-hydroxyheneicosanoyl-CoA in the mitochondria. Enoyl Coenzyme A Hydratase (EC 4.2.1.17), encoded by Echs1 or Hadha.
- 3-hydroxyheneicosanoyl-CoA + NAD+ -> 3-oxoheneicosanoyl-CoA + H+ + NADH in the mitochondria. 3-Hydroxyacyl Coenzyme A Dehydrogenase (EC 1.1.1.35, 1.1.1.211), encoded by Hadh or Hadha or Hsd17b10.
- 3-oxoheneicosanoyl-CoA + CoA -> acetyl-CoA + nonadecanoyl-CoA in the mitochondria. Acetyl Coenzyme A C-Acyltransferase (EC 2.3.1.16, 1.1.1.211), encoded by Acaa2 or Hadha or Hadhb.
- FAD + nonadecanoyl-CoA -> (2E)-nonadecenoyl-CoA + FADH2 in the mitochondria. Medium-Chain Acyl Coenzyme A Dehydrogenase (EC 1.3.8.7, 1.3.8.8, 1.3.8.9), encoded by Acad9 or Acadl or Acadm or Acadvl.
- (2E)-nonadecenoyl-CoA + H2O -> 3-hydroxynonadecanoyl-CoA in the mitochondria. Enoyl Coenzyme A Hydratase (EC 4.2.1.17), encoded by Echs1 or Hadha.
- 3-hydroxynonadecanoyl-CoA + NAD+ -> 3-oxononadecanoyl-CoA + H+ + NADH in the mitochondria. 3-Hydroxyacyl Coenzyme A Dehydrogenase (EC 1.1.1.35, 1.1.1.211), encoded by Hadh or Hadha or Hsd17b10.
- 3-oxononadecanoyl-CoA + CoA -> acetyl-CoA + heptadecanoyl-CoA in the mitochondria. Acetyl Coenzyme A C-Acyltransferase (EC 2.3.1.16, 1.1.1.211), encoded by Acaa2 or Hadha or Hadhb.
- FAD + heptadecanoyl-CoA -> (2E)-heptadecenoyl-CoA + FADH2 in the mitochondria. Medium-Chain Acyl Coenzyme A Dehydrogenase (EC 1.3.8.7, 1.3.8.8, 1.3.8.9), encoded by Acad9 or Acadl or Acadm or Acadvl.
- (2E)-heptadecenoyl-CoA + H2O -> 3-hydroxyheptadecanoyl-CoA in the mitochondria. Enoyl Coenzyme A Hydratase (EC 4.2.1.17), encoded by Echs1 or Hadha.
- 3-hydroxyheptadecanoyl-CoA + NAD+ -> 3-oxoheptadecanoyl-CoA + H+ + NADH in the mitochondria. 3-Hydroxyacyl Coenzyme A Dehydrogenase (EC 1.1.1.35, 1.1.1.211), encoded by Hadh or Hadha or Hsd17b10.
- 3-oxoheptadecanoyl-CoA + CoA -> acetyl-CoA + pentadecanoyl-CoA in the mitochondria. Acetyl Coenzyme A C-Acyltransferase (EC 2.3.1.16, 1.1.1.211), encoded by Acaa2 or Hadha or Hadhb.
- FAD + pentadecanoyl-CoA -> (2E)-pentadecenoyl-CoA + FADH2 in the mitochondria. Medium-Chain Acyl Coenzyme A Dehydrogenase (EC 1.3.8.7, 1.3.8.8, 1.3.8.9), encoded by Acad9 or Acadl or Acadm or Acadvl.
- (2E)-pentadecenoyl-CoA + H2O -> 3-hydroxypentadecanoyl-CoA in the mitochondria. Enoyl Coenzyme A Hydratase (EC 4.2.1.17), encoded by Echs1 or Hadha.
- 3-hydroxypentadecanoyl-CoA + NAD+ -> 3-oxopentadecanoyl-CoA + H+ + NADH in the mitochondria. 3-Hydroxyacyl Coenzyme A Dehydrogenase (EC 1.1.1.35, 1.1.1.211), encoded by Hadh or Hadha or Hsd17b10.
- 3-oxopentadecanoyl-CoA + CoA -> acetyl-CoA + tridecanoyl-CoA in the mitochondria. Acetyl Coenzyme A C-Acyltransferase (EC 2.3.1.16, 1.1.1.211), encoded by Acaa2 or Hadha or Hadhb.
- FAD + tridecanoyl-CoA -> (2E)-tridecenoyl-CoA + FADH2 in the mitochondria. Medium-Chain Acyl Coenzyme A Dehydrogenase (EC 1.3.8.7, 1.3.8.8, 1.3.8.9), encoded by Acad9 or Acadl or Acadm or Acadvl.
- (2E)-tridecenoyl-CoA + H2O -> 3-hydroxytridecanoyl-CoA in the mitochondria. Enoyl Coenzyme A Hydratase (EC 4.2.1.17), encoded by Echs1 or Hadha.
- 3-hydroxytridecanoyl-CoA + NAD+ -> 3-oxotridecanoyl-CoA + H+ + NADH in the mitochondria. 3-Hydroxyacyl Coenzyme A Dehydrogenase (EC 1.1.1.35, 1.1.1.211), encoded by Hadh or Hadha or Hsd17b10.
- 3-oxotridecanoyl-CoA + CoA -> acetyl-CoA + undecanoyl-CoA in the mitochondria. Acetyl Coenzyme A C-Acyltransferase (EC 2.3.1.16, 1.1.1.211), encoded by Acaa2 or Hadha or Hadhb.
- FAD + undecanoyl-CoA -> (2E)-undecenoyl-CoA + FADH2 in the mitochondria. Medium-Chain Acyl Coenzyme A Dehydrogenase (EC 1.3.8.7), encoded by Acad9 or Acadm.
- (2E)-undecenoyl-CoA + H2O -> 3-hydroxyundecanoyl-CoA in the mitochondria. Enoyl Coenzyme A Hydratase (EC 4.2.1.17), encoded by Echs1 or Hadha.
- 3-hydroxyundecanoyl-CoA + NAD+ -> 3-oxoundecanoyl-CoA + H+ + NADH in the mitochondria. 3-Hydroxyacyl Coenzyme A Dehydrogenase (EC 1.1.1.35, 1.1.1.211), encoded by Hadh or Hadha or Hsd17b10.
- 3-oxoundecanoyl-CoA + CoA -> acetyl-CoA + nonanoyl-CoA in the mitochondria. Acetyl Coenzyme A C-Acyltransferase (EC 2.3.1.16, 1.1.1.211), encoded by Acaa2 or Hadha or Hadhb.
- FAD + nonanoyl-CoA -> (2E)-nonenoyl-CoA + FADH2 in the mitochondria. Medium-Chain Acyl Coenzyme A Dehydrogenase (EC 1.3.8.7), encoded by Acad9 or Acadm.
- (2E)-nonenoyl-CoA + H2O -> 3-hydroxynonanoyl-CoA in the mitochondria. Enoyl Coenzyme A Hydratase (EC 4.2.1.17), encoded by Echs1 or Hadha.
- 3-hydroxynonanoyl-CoA + NAD+ -> 3-oxononanoyl-CoA + H+ + NADH in the mitochondria. 3-Hydroxyacyl Coenzyme A Dehydrogenase (EC 1.1.1.35, 1.1.1.211), encoded by Hadh or Hadha or Hsd17b10.
- 3-oxononanoyl-CoA + CoA -> acetyl-CoA + heptanoyl-CoA in the mitochondria. Acetyl Coenzyme A C-Acyltransferase (EC 2.3.1.16, 1.1.1.211), encoded by Acaa2 or Hadha or Hadhb.
- FAD + heptanoyl-CoA -> (2E)-heptenoyl-CoA + FADH2 in the mitochondria. Medium-Chain Acyl Coenzyme A Dehydrogenase (EC 1.3.8.7), encoded by Acad9 or Acadm.
- (2E)-heptenoyl-CoA + H2O -> 3-hydroxyheptanoyl-CoA in the mitochondria. Enoyl Coenzyme A Hydratase (EC 4.2.1.17), encoded by Echs1 or Hadha.
- 3-hydroxyheptanoyl-CoA + NAD+ -> 3-oxoheptanoyl-CoA + H+ + NADH in the mitochondria. 3-Hydroxyacyl Coenzyme A Dehydrogenase (EC 1.1.1.35, 1.1.1.211), encoded by Hadh or Hadha or Hsd17b10.
- 3-oxoheptanoyl-CoA + CoA -> acetyl-CoA + pentanoyl-CoA in the mitochondria. Acetyl Coenzyme A C-Acyltransferase (EC 2.3.1.16, 1.1.1.211), encoded by Acaa2 or Hadha or Hadhb.
- FAD + pentanoyl-CoA -> (2E)-pentenoyl-CoA + FADH2 in the mitochondria. 2-Methyl-Branched-Chain-Enoyl Coenzyme A Reductase (EC 1.3.8.5), encoded by Acadsb.
- (2E)-pentenoyl-CoA + H2O -> 3-hydroxypentanoyl-CoA in the mitochondria. Enoyl Coenzyme A Hydratase (EC 4.2.1.17), encoded by Echs1 or Hadha.
- 3-hydroxypentanoyl-CoA + NAD+ -> 3-oxopentanoyl-CoA + H+ + NADH in the mitochondria. 3-Hydroxyacyl Coenzyme A Dehydrogenase (EC 1.1.1.35, 1.1.1.211), encoded by Hadh or Hadha or Hsd17b10.
- 3-oxopentanoyl-CoA + CoA -> acetyl-CoA + propanoyl-CoA in the mitochondria. Acetyl Coenzyme A C-Acyltransferase (EC 2.3.1.16, 1.1.1.211), encoded by Acaa2 or Hadha or Hadhb.
- (10Z)-heptadecenoyl-CoA + 7 CoA + 6 FAD + 7 H2O + 7 NAD+ -> 7 acetyl-CoA + 6 FADH2 + 7 H+ + 7 NADH + propanoyl-CoA in the mitochondria. HMR 3396, no gene assigned.
- 9-heptadecenoyl-CoA + 7 CoA + 6 FAD + 7 H2O + 7 NAD+ -> 7 acetyl-CoA + 6 FADH2 + 7 H+ + 7 NADH + propanoyl-CoA in the mitochondria. HMR 3397, no gene assigned.

Genes: Acad9, Acadl, Acadm, Acadvl, Echs1, Hadha, Hadh, Hsd17b10, Acaa2, Hadhb, Acadsb

Subsystem: Beta oxidation of odd-chain fatty acids (mitochondrial)